A KEGG organism pathway
Organism: Dictyoglomus thermophilum (Prokaryotes > Bacteria > Dictyoglomota > Dictyoglomus)
The steps and any description are KEGG's general ones. This genome's genes are matched to them by orthology.

Reactions:
- Parapyruvate => Pyruvate. Parapyruvate <=> 2 Pyruvate (R00008, EC 4.1.3.17). Catalysed by 4-hydroxy-4-methyl-2-oxoglutarate aldolase: DICTH_0697.
- 4-Carboxy-4-hydroxy-2-oxoadipate <=> Oxaloacetate + Pyruvate (R00350, EC 4.1.3.17). Catalysed by 4-hydroxy-4-methyl-2-oxoglutarate aldolase: DICTH_0697.

The pathway described above: Benzoate degradation - Dictyoglomus thermophilum
KEGG pathway dth00362
Class: Metabolism > Xenobiotics biodegradation and metabolism
